Organism: Castanea mollissima
Source: PlantRegMap (part 8 of 15)

Genes with the motif in their promoter, continued:
maker-scaffold00457-augustus-gene-0.19 maker-scaffold00457-augustus-gene-0.24 maker-scaffold00458-augustus-gene-0.37 maker-scaffold00458-snap-gene-0.40 maker-scaffold00458-snap-gene-0.44 maker-scaffold00459-snap-gene-1.15 maker-scaffold00463-augustus-gene-0.29 maker-scaffold00464-augustus-gene-1.14 maker-scaffold00467-snap-gene-0.37 maker-scaffold00468-snap-gene-0.40 maker-scaffold00469-augustus-gene-0.33 maker-scaffold00469-augustus-gene-0.34 maker-scaffold00469-snap-gene-0.38 maker-scaffold00469-snap-gene-0.39 maker-scaffold00469-snap-gene-0.43 maker-scaffold00472-augustus-gene-0.29 maker-scaffold00473-snap-gene-0.31 maker-scaffold00475-augustus-gene-0.46 maker-scaffold00476-augustus-gene-0.35 maker-scaffold00476-augustus-gene-0.38 maker-scaffold00478-augustus-gene-0.35 maker-scaffold00479-augustus-gene-0.31 maker-scaffold00479-augustus-gene-0.32 maker-scaffold00479-augustus-gene-0.36 maker-scaffold00479-snap-gene-0.41
maker-scaffold00479-snap-gene-0.43 maker-scaffold00480-augustus-gene-0.36 maker-scaffold00483-augustus-gene-0.30 maker-scaffold00483-augustus-gene-0.31 maker-scaffold00483-augustus-gene-0.32 maker-scaffold00483-snap-gene-0.33 maker-scaffold00483-snap-gene-0.34 maker-scaffold00484-snap-gene-0.38 maker-scaffold00485-augustus-gene-0.39 maker-scaffold00486-augustus-gene-0.42 maker-scaffold00486-snap-gene-0.50 maker-scaffold00490-snap-gene-0.44 maker-scaffold00491-augustus-gene-0.43 maker-scaffold00491-augustus-gene-1.11 maker-scaffold00491-augustus-gene-1.12 maker-scaffold00492-snap-gene-0.41 maker-scaffold00493-snap-gene-0.32 maker-scaffold00494-augustus-gene-0.37 maker-scaffold00494-augustus-gene-1.7 maker-scaffold00498-snap-gene-0.39 maker-scaffold00499-snap-gene-1.15 maker-scaffold00501-augustus-gene-1.5 maker-scaffold00501-snap-gene-1.8 maker-scaffold00503-augustus-gene-0.38 maker-scaffold00504-augustus-gene-0.19
maker-scaffold00506-augustus-gene-0.28 maker-scaffold00506-snap-gene-0.29 maker-scaffold00507-augustus-gene-0.42 maker-scaffold00508-augustus-gene-0.33 maker-scaffold00508-augustus-gene-0.34 maker-scaffold00509-snap-gene-0.35 maker-scaffold00511-augustus-gene-0.37 maker-scaffold00511-snap-gene-0.44 maker-scaffold00511-snap-gene-0.45 maker-scaffold00511-snap-gene-1.11 maker-scaffold00513-augustus-gene-1.17 maker-scaffold00514-snap-gene-0.40 maker-scaffold00516-augustus-gene-0.32 maker-scaffold00517-snap-gene-0.36 maker-scaffold00519-augustus-gene-1.12 maker-scaffold00520-augustus-gene-0.39 maker-scaffold00522-augustus-gene-0.31 maker-scaffold00522-augustus-gene-1.11 maker-scaffold00522-snap-gene-0.42 maker-scaffold00523-augustus-gene-0.25 maker-scaffold00523-augustus-gene-0.26 maker-scaffold00523-snap-gene-0.33 maker-scaffold00524-augustus-gene-0.42 maker-scaffold00525-augustus-gene-0.36 maker-scaffold00525-snap-gene-0.37
maker-scaffold00526-snap-gene-0.43 maker-scaffold00529-augustus-gene-0.24 maker-scaffold00529-snap-gene-0.28 maker-scaffold00530-augustus-gene-0.31 maker-scaffold00530-snap-gene-0.33 maker-scaffold00530-snap-gene-1.12 maker-scaffold00531-augustus-gene-0.36 maker-scaffold00531-augustus-gene-0.39 maker-scaffold00534-augustus-gene-0.33 maker-scaffold00536-snap-gene-0.51 maker-scaffold00536-snap-gene-1.12 maker-scaffold00540-snap-gene-0.43 maker-scaffold00542-augustus-gene-1.9 maker-scaffold00543-augustus-gene-0.29 maker-scaffold00543-augustus-gene-0.30 maker-scaffold00544-augustus-gene-1.7 maker-scaffold00548-snap-gene-1.15 maker-scaffold00549-augustus-gene-0.35 maker-scaffold00550-snap-gene-0.38 maker-scaffold00550-snap-gene-1.7 maker-scaffold00551-augustus-gene-0.41 maker-scaffold00552-snap-gene-0.34 maker-scaffold00553-snap-gene-0.45 maker-scaffold00555-augustus-gene-0.37 maker-scaffold00555-snap-gene-0.40
maker-scaffold00556-augustus-gene-0.32 maker-scaffold00556-augustus-gene-1.6 maker-scaffold00556-snap-gene-0.34 maker-scaffold00557-augustus-gene-0.20 maker-scaffold00557-snap-gene-1.15 maker-scaffold00559-snap-gene-0.26 maker-scaffold00560-snap-gene-0.40 maker-scaffold00560-snap-gene-0.43 maker-scaffold00561-snap-gene-0.57 maker-scaffold00562-augustus-gene-1.3 maker-scaffold00563-augustus-gene-0.17 maker-scaffold00563-augustus-gene-1.10 maker-scaffold00566-snap-gene-0.51 maker-scaffold00568-snap-gene-1.9 maker-scaffold00569-augustus-gene-0.29 maker-scaffold00569-augustus-gene-1.13 maker-scaffold00570-snap-gene-0.29 maker-scaffold00570-snap-gene-1.11 maker-scaffold00571-augustus-gene-0.33 maker-scaffold00572-augustus-gene-0.31 maker-scaffold00572-snap-gene-0.35 maker-scaffold00572-snap-gene-0.36 maker-scaffold00573-augustus-gene-0.34 maker-scaffold00573-augustus-gene-1.8 maker-scaffold00573-snap-gene-0.35
maker-scaffold00573-snap-gene-0.39 maker-scaffold00574-augustus-gene-0.29 maker-scaffold00574-augustus-gene-0.33 maker-scaffold00574-snap-gene-0.37 maker-scaffold00575-snap-gene-0.29 maker-scaffold00577-augustus-gene-0.40 maker-scaffold00582-augustus-gene-0.65 maker-scaffold00583-augustus-gene-0.31 maker-scaffold00586-augustus-gene-0.47 maker-scaffold00587-augustus-gene-0.38 maker-scaffold00589-augustus-gene-0.56 maker-scaffold00589-augustus-gene-0.58 maker-scaffold00589-snap-gene-0.61 maker-scaffold00591-augustus-gene-0.48 maker-scaffold00591-snap-gene-0.60 maker-scaffold00595-augustus-gene-0.24 maker-scaffold00601-snap-gene-0.27 maker-scaffold00602-augustus-gene-0.54 maker-scaffold00602-snap-gene-0.59 maker-scaffold00604-augustus-gene-0.38 maker-scaffold00604-augustus-gene-0.39 maker-scaffold00608-augustus-gene-0.31 maker-scaffold00608-snap-gene-0.38 maker-scaffold00609-snap-gene-0.35 maker-scaffold00612-augustus-gene-0.41
maker-scaffold00615-augustus-gene-0.46 maker-scaffold00615-augustus-gene-0.48 maker-scaffold00617-augustus-gene-0.38 maker-scaffold00618-augustus-gene-0.41 maker-scaffold00619-augustus-gene-0.20 maker-scaffold00621-snap-gene-0.43 maker-scaffold00622-augustus-gene-0.52 maker-scaffold00623-augustus-gene-0.35 maker-scaffold00626-augustus-gene-0.44 maker-scaffold00626-augustus-gene-0.45 maker-scaffold00630-augustus-gene-0.26 maker-scaffold00630-snap-gene-0.29 maker-scaffold00633-augustus-gene-0.40 maker-scaffold00633-augustus-gene-0.42 maker-scaffold00633-snap-gene-0.48 maker-scaffold00634-augustus-gene-0.44 maker-scaffold00636-augustus-gene-0.33 maker-scaffold00637-augustus-gene-0.46 maker-scaffold00638-snap-gene-0.29 maker-scaffold00639-augustus-gene-0.45 maker-scaffold00641-augustus-gene-0.31 maker-scaffold00641-snap-gene-0.37 maker-scaffold00642-augustus-gene-0.51 maker-scaffold00642-augustus-gene-0.52 maker-scaffold00642-snap-gene-0.54
maker-scaffold00643-augustus-gene-0.33 maker-scaffold00645-augustus-gene-0.38 maker-scaffold00645-augustus-gene-0.40 maker-scaffold00648-augustus-gene-0.52 maker-scaffold00650-augustus-gene-0.34 maker-scaffold00652-augustus-gene-0.34 maker-scaffold00652-augustus-gene-0.35 maker-scaffold00653-augustus-gene-0.44 maker-scaffold00654-snap-gene-0.48 maker-scaffold00655-snap-gene-0.57 maker-scaffold00657-snap-gene-0.35 maker-scaffold00657-snap-gene-0.38 maker-scaffold00659-augustus-gene-0.29 maker-scaffold00660-snap-gene-0.24 maker-scaffold00661-augustus-gene-0.33 maker-scaffold00661-augustus-gene-0.36 maker-scaffold00661-snap-gene-0.41 maker-scaffold00663-augustus-gene-0.46 maker-scaffold00664-augustus-gene-0.32 maker-scaffold00666-augustus-gene-0.44 maker-scaffold00668-snap-gene-0.45 maker-scaffold00668-snap-gene-0.46 maker-scaffold00671-augustus-gene-0.32 maker-scaffold00671-augustus-gene-0.34 maker-scaffold00672-augustus-gene-0.31
maker-scaffold00672-snap-gene-0.37 maker-scaffold00673-snap-gene-0.34 maker-scaffold00676-augustus-gene-0.35 maker-scaffold00677-augustus-gene-0.33 maker-scaffold00678-snap-gene-0.24 maker-scaffold00679-augustus-gene-0.39 maker-scaffold00679-augustus-gene-0.44 maker-scaffold00679-augustus-gene-0.45 maker-scaffold00679-snap-gene-0.50 maker-scaffold00681-snap-gene-0.20 maker-scaffold00681-snap-gene-0.21 maker-scaffold00682-augustus-gene-0.35 maker-scaffold00682-snap-gene-0.40 maker-scaffold00683-snap-gene-0.41 maker-scaffold00684-snap-gene-0.56 maker-scaffold00685-augustus-gene-0.35 maker-scaffold00685-snap-gene-0.45 maker-scaffold00686-augustus-gene-0.42 maker-scaffold00687-augustus-gene-0.35 maker-scaffold00688-snap-gene-0.38 maker-scaffold00688-snap-gene-0.40 maker-scaffold00689-snap-gene-0.43 maker-scaffold00690-augustus-gene-0.46 maker-scaffold00690-snap-gene-0.49 maker-scaffold00692-snap-gene-0.31
maker-scaffold00694-snap-gene-0.73 maker-scaffold00695-augustus-gene-0.32 maker-scaffold00696-snap-gene-0.39 maker-scaffold00698-augustus-gene-0.35 maker-scaffold00698-snap-gene-0.37 maker-scaffold00699-snap-gene-0.66 maker-scaffold00700-augustus-gene-0.43 maker-scaffold00700-snap-gene-0.45 maker-scaffold00701-snap-gene-0.28 maker-scaffold00702-augustus-gene-0.38 maker-scaffold00702-augustus-gene-0.39 maker-scaffold00703-snap-gene-0.46 maker-scaffold00704-snap-gene-0.43 maker-scaffold00707-snap-gene-0.42 maker-scaffold00708-snap-gene-0.46 maker-scaffold00712-snap-gene-0.44 maker-scaffold00717-augustus-gene-0.38 maker-scaffold00719-snap-gene-0.55 maker-scaffold00721-snap-gene-0.26 maker-scaffold00723-augustus-gene-0.43 maker-scaffold00726-augustus-gene-0.25 maker-scaffold00726-snap-gene-0.29 maker-scaffold00726-snap-gene-0.30 maker-scaffold00727-augustus-gene-0.41 maker-scaffold00727-snap-gene-0.47
maker-scaffold00728-augustus-gene-0.32 maker-scaffold00728-augustus-gene-0.33 maker-scaffold00729-augustus-gene-0.41 maker-scaffold00729-snap-gene-0.50 maker-scaffold00732-snap-gene-0.52 maker-scaffold00733-snap-gene-0.55 maker-scaffold00734-augustus-gene-0.29 maker-scaffold00736-snap-gene-0.34 maker-scaffold00736-snap-gene-0.35 maker-scaffold00737-snap-gene-0.40 maker-scaffold00741-augustus-gene-0.35 maker-scaffold00744-snap-gene-0.62 maker-scaffold00745-augustus-gene-0.38 maker-scaffold00747-snap-gene-0.49 maker-scaffold00747-snap-gene-0.50 maker-scaffold00747-snap-gene-0.55 maker-scaffold00751-augustus-gene-0.30 maker-scaffold00751-augustus-gene-0.32 maker-scaffold00752-snap-gene-0.37 maker-scaffold00754-snap-gene-0.37 maker-scaffold00758-snap-gene-0.40 maker-scaffold00759-snap-gene-0.63 maker-scaffold00760-snap-gene-0.43 maker-scaffold00762-augustus-gene-0.37 maker-scaffold00764-snap-gene-0.42
maker-scaffold00765-snap-gene-0.29 maker-scaffold00767-snap-gene-0.32 maker-scaffold00768-snap-gene-0.40 maker-scaffold00771-snap-gene-0.35 maker-scaffold00772-augustus-gene-0.58 maker-scaffold00773-snap-gene-0.34 maker-scaffold00774-augustus-gene-0.49 maker-scaffold00775-augustus-gene-0.34 maker-scaffold00776-augustus-gene-0.35 maker-scaffold00777-augustus-gene-0.38 maker-scaffold00779-augustus-gene-0.31 maker-scaffold00779-augustus-gene-0.32 maker-scaffold00780-augustus-gene-0.42 maker-scaffold00780-snap-gene-0.47 maker-scaffold00790-augustus-gene-0.39 maker-scaffold00790-augustus-gene-0.41 maker-scaffold00791-snap-gene-0.38 maker-scaffold00792-augustus-gene-0.30 maker-scaffold00793-snap-gene-0.26 maker-scaffold00794-snap-gene-0.41 maker-scaffold00796-snap-gene-0.50 maker-scaffold00797-augustus-gene-0.23 maker-scaffold00797-augustus-gene-0.25 maker-scaffold00798-augustus-gene-0.46 maker-scaffold00798-augustus-gene-0.49
maker-scaffold00802-snap-gene-0.44 maker-scaffold00805-augustus-gene-0.56 maker-scaffold00805-snap-gene-0.63 maker-scaffold00806-snap-gene-0.54 maker-scaffold00807-augustus-gene-0.24 maker-scaffold00809-snap-gene-0.46 maker-scaffold00811-snap-gene-0.43 maker-scaffold00813-snap-gene-0.50 maker-scaffold00814-snap-gene-0.36 maker-scaffold00814-snap-gene-0.39 maker-scaffold00818-augustus-gene-0.53 maker-scaffold00818-augustus-gene-0.55 maker-scaffold00818-snap-gene-0.59 maker-scaffold00819-augustus-gene-0.44 maker-scaffold00819-snap-gene-0.48 maker-scaffold00822-augustus-gene-0.46 maker-scaffold00822-snap-gene-0.55 maker-scaffold00823-augustus-gene-0.46 maker-scaffold00823-snap-gene-0.47 maker-scaffold00824-augustus-gene-0.20 maker-scaffold00827-snap-gene-0.45 maker-scaffold00830-augustus-gene-0.42 maker-scaffold00832-snap-gene-0.68 maker-scaffold00834-snap-gene-0.40 maker-scaffold00835-snap-gene-0.41
maker-scaffold00837-augustus-gene-0.50 maker-scaffold00837-snap-gene-0.55 maker-scaffold00838-snap-gene-0.35 maker-scaffold00839-augustus-gene-0.52 maker-scaffold00841-augustus-gene-0.29 maker-scaffold00844-augustus-gene-0.27 maker-scaffold00847-augustus-gene-0.37 maker-scaffold00847-snap-gene-0.44 maker-scaffold00847-snap-gene-0.45 maker-scaffold00849-augustus-gene-0.39 maker-scaffold00849-snap-gene-0.42 maker-scaffold00853-augustus-gene-0.33 maker-scaffold00854-augustus-gene-0.41 maker-scaffold00854-snap-gene-0.45 maker-scaffold00854-snap-gene-0.48 maker-scaffold00856-augustus-gene-0.32 maker-scaffold00857-augustus-gene-0.43 maker-scaffold00858-augustus-gene-0.34 maker-scaffold00858-snap-gene-0.37 maker-scaffold00859-augustus-gene-0.50 maker-scaffold00859-snap-gene-0.56 maker-scaffold00860-augustus-gene-0.36 maker-scaffold00862-snap-gene-0.55 maker-scaffold00865-snap-gene-0.37 maker-scaffold00866-augustus-gene-0.35
maker-scaffold00866-augustus-gene-0.39 maker-scaffold00867-snap-gene-0.42 maker-scaffold00870-augustus-gene-0.31 maker-scaffold00871-augustus-gene-0.32 maker-scaffold00871-snap-gene-0.34 maker-scaffold00872-augustus-gene-0.32 maker-scaffold00877-augustus-gene-0.32 maker-scaffold00878-augustus-gene-0.35 maker-scaffold00878-snap-gene-0.41 maker-scaffold00880-snap-gene-0.43 maker-scaffold00882-augustus-gene-0.38 maker-scaffold00884-augustus-gene-0.32 maker-scaffold00886-augustus-gene-0.35 maker-scaffold00886-snap-gene-0.36 maker-scaffold00887-snap-gene-0.42 maker-scaffold00888-snap-gene-0.56 maker-scaffold00889-augustus-gene-0.29 maker-scaffold00894-augustus-gene-0.32 maker-scaffold00894-snap-gene-0.38 maker-scaffold00895-augustus-gene-0.32 maker-scaffold00895-augustus-gene-0.33 maker-scaffold00897-augustus-gene-0.31 maker-scaffold00897-augustus-gene-0.32 maker-scaffold00897-snap-gene-0.33 maker-scaffold00899-augustus-gene-0.37
maker-scaffold00900-augustus-gene-0.39 maker-scaffold00901-augustus-gene-0.34 maker-scaffold00902-snap-gene-0.52 maker-scaffold00904-snap-gene-0.39 maker-scaffold00905-snap-gene-0.52 maker-scaffold00906-snap-gene-0.45 maker-scaffold00907-augustus-gene-0.44 maker-scaffold00909-augustus-gene-0.32 maker-scaffold00917-augustus-gene-0.34 maker-scaffold00917-snap-gene-0.41 maker-scaffold00918-augustus-gene-0.38 maker-scaffold00922-augustus-gene-0.45 maker-scaffold00923-snap-gene-0.39 maker-scaffold00923-snap-gene-0.41 maker-scaffold00924-augustus-gene-0.27 maker-scaffold00926-augustus-gene-0.26 maker-scaffold00926-augustus-gene-0.27 maker-scaffold00926-snap-gene-0.30 maker-scaffold00927-augustus-gene-0.51 maker-scaffold00933-augustus-gene-0.38 maker-scaffold00933-snap-gene-0.42 maker-scaffold00934-augustus-gene-0.30 maker-scaffold00935-augustus-gene-0.29 maker-scaffold00935-snap-gene-0.30 maker-scaffold00935-snap-gene-0.31
maker-scaffold00937-snap-gene-0.34 maker-scaffold00937-snap-gene-0.35 maker-scaffold00937-snap-gene-0.36 maker-scaffold00938-augustus-gene-0.32 maker-scaffold00938-snap-gene-0.35 maker-scaffold00940-augustus-gene-0.40 maker-scaffold00940-augustus-gene-0.41 maker-scaffold00940-augustus-gene-0.43 maker-scaffold00941-augustus-gene-0.29 maker-scaffold00943-augustus-gene-0.27 maker-scaffold00944-augustus-gene-0.26 maker-scaffold00945-snap-gene-0.40 maker-scaffold00947-snap-gene-0.37 maker-scaffold00950-snap-gene-0.33 maker-scaffold00951-augustus-gene-0.34 maker-scaffold00952-augustus-gene-0.49 maker-scaffold00955-snap-gene-0.27 maker-scaffold00957-augustus-gene-0.41 maker-scaffold00957-snap-gene-0.47 maker-scaffold00958-augustus-gene-0.28 maker-scaffold00962-snap-gene-0.44 maker-scaffold00964-augustus-gene-0.36 maker-scaffold00964-augustus-gene-0.40 maker-scaffold00964-snap-gene-0.44 maker-scaffold00965-augustus-gene-0.45
maker-scaffold00968-augustus-gene-0.29 maker-scaffold00970-augustus-gene-0.39 maker-scaffold00970-snap-gene-0.46 maker-scaffold00972-augustus-gene-0.33 maker-scaffold00978-augustus-gene-0.40 maker-scaffold00978-snap-gene-0.46 maker-scaffold00978-snap-gene-0.47 maker-scaffold00980-augustus-gene-0.35 maker-scaffold00980-snap-gene-0.44 maker-scaffold00981-snap-gene-0.22 maker-scaffold00982-augustus-gene-0.40 maker-scaffold00985-augustus-gene-0.39 maker-scaffold00985-augustus-gene-0.40 maker-scaffold00986-snap-gene-0.34 maker-scaffold00987-augustus-gene-0.34 maker-scaffold00988-augustus-gene-0.37 maker-scaffold00990-augustus-gene-0.21 maker-scaffold00992-augustus-gene-0.45 maker-scaffold00992-snap-gene-0.47 maker-scaffold00992-snap-gene-0.51 maker-scaffold00994-snap-gene-0.35 maker-scaffold00995-augustus-gene-0.36 maker-scaffold00995-snap-gene-0.37 maker-scaffold00996-augustus-gene-0.45 maker-scaffold00999-augustus-gene-0.28
maker-scaffold01001-snap-gene-0.36 maker-scaffold01002-augustus-gene-0.40 maker-scaffold01004-augustus-gene-0.36 maker-scaffold01004-augustus-gene-0.38 maker-scaffold01004-augustus-gene-0.39 maker-scaffold01005-augustus-gene-0.37 maker-scaffold01006-augustus-gene-0.23 maker-scaffold01007-augustus-gene-0.36 maker-scaffold01007-snap-gene-0.40 maker-scaffold01009-augustus-gene-0.43 maker-scaffold01009-augustus-gene-0.44 maker-scaffold01010-snap-gene-0.36 maker-scaffold01011-augustus-gene-0.42 maker-scaffold01011-snap-gene-0.46 maker-scaffold01014-augustus-gene-0.39 maker-scaffold01017-augustus-gene-0.19 maker-scaffold01018-augustus-gene-0.39 maker-scaffold01018-snap-gene-0.44 maker-scaffold01019-augustus-gene-0.30 maker-scaffold01019-augustus-gene-0.34 maker-scaffold01021-snap-gene-0.51 maker-scaffold01021-snap-gene-0.52 maker-scaffold01022-augustus-gene-0.38 maker-scaffold01023-augustus-gene-0.26 maker-scaffold01023-augustus-gene-0.27
maker-scaffold01026-augustus-gene-0.30 maker-scaffold01026-snap-gene-0.32 maker-scaffold01029-snap-gene-0.41 maker-scaffold01030-snap-gene-0.38 maker-scaffold01035-augustus-gene-0.33 maker-scaffold01035-snap-gene-0.37 maker-scaffold01036-snap-gene-0.38 maker-scaffold01037-augustus-gene-0.40 maker-scaffold01038-augustus-gene-0.44 maker-scaffold01039-augustus-gene-0.26 maker-scaffold01039-augustus-gene-0.27 maker-scaffold01039-snap-gene-0.37 maker-scaffold01040-augustus-gene-0.26 maker-scaffold01040-augustus-gene-0.27 maker-scaffold01042-augustus-gene-0.39 maker-scaffold01043-augustus-gene-0.24 maker-scaffold01044-augustus-gene-0.21 maker-scaffold01044-snap-gene-0.24 maker-scaffold01045-augustus-gene-0.31 maker-scaffold01045-augustus-gene-0.32 maker-scaffold01046-snap-gene-0.26 maker-scaffold01047-augustus-gene-0.41 maker-scaffold01047-augustus-gene-0.44 maker-scaffold01048-snap-gene-0.32 maker-scaffold01049-augustus-gene-0.41
maker-scaffold01050-augustus-gene-0.27 maker-scaffold01050-snap-gene-0.29 maker-scaffold01051-augustus-gene-0.38 maker-scaffold01056-snap-gene-0.36 maker-scaffold01057-augustus-gene-0.28 maker-scaffold01060-augustus-gene-0.23 maker-scaffold01060-snap-gene-0.26 maker-scaffold01061-augustus-gene-0.26 maker-scaffold01061-augustus-gene-0.28 maker-scaffold01062-snap-gene-0.41 maker-scaffold01065-augustus-gene-0.42 maker-scaffold01068-snap-gene-0.36 maker-scaffold01069-snap-gene-0.34 maker-scaffold01069-snap-gene-0.38 maker-scaffold01071-snap-gene-0.33 maker-scaffold01072-augustus-gene-0.28 maker-scaffold01073-augustus-gene-0.29 maker-scaffold01077-augustus-gene-0.31 maker-scaffold01077-snap-gene-0.36 maker-scaffold01081-snap-gene-0.47 maker-scaffold01088-augustus-gene-0.29 maker-scaffold01089-augustus-gene-0.38 maker-scaffold01089-snap-gene-0.46 maker-scaffold01090-augustus-gene-0.31 maker-scaffold01090-snap-gene-0.39
maker-scaffold01092-snap-gene-0.45 maker-scaffold01092-snap-gene-0.46 maker-scaffold01093-augustus-gene-0.27 maker-scaffold01094-augustus-gene-0.34 maker-scaffold01094-snap-gene-0.36 maker-scaffold01095-augustus-gene-0.37 maker-scaffold01095-snap-gene-0.43 maker-scaffold01097-augustus-gene-0.37 maker-scaffold01098-augustus-gene-0.31 maker-scaffold01099-snap-gene-0.46 maker-scaffold01100-snap-gene-0.37 maker-scaffold01101-snap-gene-0.46 maker-scaffold01103-augustus-gene-0.30 maker-scaffold01103-snap-gene-0.32 maker-scaffold01107-augustus-gene-0.34 maker-scaffold01107-snap-gene-0.36 maker-scaffold01110-augustus-gene-0.32 maker-scaffold01112-augustus-gene-0.29 maker-scaffold01114-augustus-gene-0.24 maker-scaffold01115-augustus-gene-0.38 maker-scaffold01116-augustus-gene-0.33 maker-scaffold01116-augustus-gene-0.34 maker-scaffold01117-augustus-gene-0.30 maker-scaffold01118-snap-gene-0.42 maker-scaffold01118-snap-gene-0.43
maker-scaffold01120-augustus-gene-0.32 maker-scaffold01122-snap-gene-0.46 maker-scaffold01125-augustus-gene-0.52 maker-scaffold01128-augustus-gene-0.14 maker-scaffold01129-augustus-gene-0.37 maker-scaffold01135-snap-gene-0.35 maker-scaffold01136-augustus-gene-0.36 maker-scaffold01136-snap-gene-0.44 maker-scaffold01141-augustus-gene-0.26 maker-scaffold01142-snap-gene-0.30 maker-scaffold01143-augustus-gene-0.37 maker-scaffold01144-snap-gene-0.37 maker-scaffold01145-snap-gene-0.29 maker-scaffold01146-snap-gene-0.45 maker-scaffold01147-snap-gene-0.31 maker-scaffold01148-snap-gene-0.47 maker-scaffold01151-snap-gene-0.30 maker-scaffold01152-snap-gene-0.16 maker-scaffold01154-augustus-gene-0.34 maker-scaffold01154-augustus-gene-0.36 maker-scaffold01155-augustus-gene-0.29 maker-scaffold01157-augustus-gene-0.38 maker-scaffold01162-augustus-gene-0.22 maker-scaffold01162-augustus-gene-0.26 maker-scaffold01162-augustus-gene-0.27
maker-scaffold01163-augustus-gene-0.28 maker-scaffold01165-snap-gene-0.33 maker-scaffold01165-snap-gene-0.37 maker-scaffold01169-snap-gene-0.35 maker-scaffold01170-augustus-gene-0.32 maker-scaffold01170-augustus-gene-0.36 maker-scaffold01175-augustus-gene-0.32 maker-scaffold01176-snap-gene-0.41 maker-scaffold01177-snap-gene-0.41 maker-scaffold01178-snap-gene-0.39 maker-scaffold01178-snap-gene-0.43 maker-scaffold01179-augustus-gene-0.44 maker-scaffold01180-augustus-gene-0.28 maker-scaffold01180-augustus-gene-0.32 maker-scaffold01182-augustus-gene-0.37 maker-scaffold01185-augustus-gene-0.30 maker-scaffold01186-snap-gene-0.43 maker-scaffold01188-augustus-gene-0.31 maker-scaffold01188-snap-gene-0.34 maker-scaffold01190-snap-gene-0.31 maker-scaffold01190-snap-gene-0.33 maker-scaffold01190-snap-gene-0.35 maker-scaffold01192-augustus-gene-0.18 maker-scaffold01194-augustus-gene-0.43 maker-scaffold01195-augustus-gene-0.32
maker-scaffold01197-snap-gene-0.46 maker-scaffold01198-augustus-gene-0.27 maker-scaffold01199-snap-gene-0.29 maker-scaffold01199-snap-gene-0.30 maker-scaffold01200-augustus-gene-0.27 maker-scaffold01200-augustus-gene-0.29 maker-scaffold01201-snap-gene-0.30 maker-scaffold01202-snap-gene-0.30 maker-scaffold01207-augustus-gene-0.37 maker-scaffold01209-augustus-gene-0.36 maker-scaffold01209-snap-gene-0.38 maker-scaffold01209-snap-gene-0.39 maker-scaffold01211-augustus-gene-0.28 maker-scaffold01211-snap-gene-0.35 maker-scaffold01213-snap-gene-0.33 maker-scaffold01213-snap-gene-0.34 maker-scaffold01214-augustus-gene-0.37 maker-scaffold01215-augustus-gene-0.34 maker-scaffold01216-snap-gene-0.33 maker-scaffold01217-augustus-gene-0.27 maker-scaffold01217-snap-gene-0.28 maker-scaffold01220-augustus-gene-0.21 maker-scaffold01220-snap-gene-0.26 maker-scaffold01221-snap-gene-0.29 maker-scaffold01222-snap-gene-0.44
maker-scaffold01222-snap-gene-0.45 maker-scaffold01223-augustus-gene-0.29 maker-scaffold01223-snap-gene-0.30 maker-scaffold01224-snap-gene-0.32 maker-scaffold01225-augustus-gene-0.36 maker-scaffold01225-snap-gene-0.42 maker-scaffold01227-snap-gene-0.28 maker-scaffold01228-augustus-gene-0.65 maker-scaffold01228-snap-gene-0.68 maker-scaffold01228-snap-gene-0.70 maker-scaffold01230-augustus-gene-0.21 maker-scaffold01231-snap-gene-0.23 maker-scaffold01232-snap-gene-0.27 maker-scaffold01236-snap-gene-0.33 maker-scaffold01238-augustus-gene-0.41 maker-scaffold01239-snap-gene-0.37 maker-scaffold01240-snap-gene-0.25 maker-scaffold01241-augustus-gene-0.34 maker-scaffold01241-augustus-gene-0.35 maker-scaffold01241-snap-gene-0.40 maker-scaffold01245-snap-gene-0.39 maker-scaffold01247-snap-gene-0.40 maker-scaffold01249-augustus-gene-0.36 maker-scaffold01249-snap-gene-0.39 maker-scaffold01250-augustus-gene-0.27
maker-scaffold01251-augustus-gene-0.39 maker-scaffold01252-snap-gene-0.48 maker-scaffold01256-snap-gene-0.31 maker-scaffold01259-augustus-gene-0.35 maker-scaffold01259-snap-gene-0.38 maker-scaffold01261-augustus-gene-0.35 maker-scaffold01262-augustus-gene-0.33 maker-scaffold01262-augustus-gene-0.34 maker-scaffold01263-snap-gene-0.34 maker-scaffold01264-augustus-gene-0.50 maker-scaffold01267-augustus-gene-0.32 maker-scaffold01268-augustus-gene-0.30 maker-scaffold01270-augustus-gene-0.31 maker-scaffold01271-snap-gene-0.47 maker-scaffold01271-snap-gene-0.51 maker-scaffold01273-augustus-gene-0.31 maker-scaffold01273-snap-gene-0.34 maker-scaffold01277-augustus-gene-0.21 maker-scaffold01279-snap-gene-0.42 maker-scaffold01280-snap-gene-0.29 maker-scaffold01280-snap-gene-0.30 maker-scaffold01282-augustus-gene-0.46 maker-scaffold01285-snap-gene-0.40 maker-scaffold01285-snap-gene-0.41 maker-scaffold01286-augustus-gene-0.15
maker-scaffold01287-augustus-gene-0.30 maker-scaffold01290-augustus-gene-0.19 maker-scaffold01291-snap-gene-0.29 maker-scaffold01291-snap-gene-0.30 maker-scaffold01292-snap-gene-0.31 maker-scaffold01293-augustus-gene-0.31 maker-scaffold01293-augustus-gene-0.32 maker-scaffold01294-snap-gene-0.32 maker-scaffold01298-augustus-gene-0.29 maker-scaffold01298-snap-gene-0.31 maker-scaffold01299-snap-gene-0.28 maker-scaffold01301-augustus-gene-0.25 maker-scaffold01301-snap-gene-0.31 maker-scaffold01302-augustus-gene-0.35 maker-scaffold01305-augustus-gene-0.22 maker-scaffold01305-snap-gene-0.23 maker-scaffold01305-snap-gene-0.26 maker-scaffold01307-augustus-gene-0.33 maker-scaffold01307-snap-gene-0.42 maker-scaffold01311-snap-gene-0.29 maker-scaffold01311-snap-gene-0.30 maker-scaffold01312-augustus-gene-0.33 maker-scaffold01313-augustus-gene-0.39 maker-scaffold01313-augustus-gene-0.43 maker-scaffold01313-snap-gene-0.47
maker-scaffold01313-snap-gene-0.51 maker-scaffold01313-snap-gene-0.54 maker-scaffold01314-augustus-gene-0.26 maker-scaffold01316-snap-gene-0.45 maker-scaffold01317-augustus-gene-0.28 maker-scaffold01317-snap-gene-0.34 maker-scaffold01323-snap-gene-0.39 maker-scaffold01324-augustus-gene-0.41 maker-scaffold01324-augustus-gene-0.44 maker-scaffold01325-augustus-gene-0.31 maker-scaffold01325-snap-gene-0.35 maker-scaffold01326-snap-gene-0.28 maker-scaffold01331-augustus-gene-0.27 maker-scaffold01334-snap-gene-0.33 maker-scaffold01335-augustus-gene-0.52 maker-scaffold01336-augustus-gene-0.30 maker-scaffold01336-snap-gene-0.33 maker-scaffold01337-augustus-gene-0.35 maker-scaffold01338-snap-gene-0.40 maker-scaffold01341-augustus-gene-0.42 maker-scaffold01342-augustus-gene-0.30 maker-scaffold01343-augustus-gene-0.30 maker-scaffold01344-augustus-gene-0.34 maker-scaffold01345-augustus-gene-0.41 maker-scaffold01345-snap-gene-0.42

Regulon: maker-scaffold06155-augustus-gene-0.11 targets
